Pathway: Mitophagy - yeast - Mollisia scopiformis
KEGG pathway psco04139
Organism: Mollisia scopiformis (Eukaryotes > Fungi > Ascomycetes > Leotiomycetes)
Projected from a reference pathway through KEGG orthologs, so not all of it need apply to this organism.
Class: Cellular Processes > Transport and catabolism

Interactions and regulation (reference wiring, genes placed by orthology):
  Sirolimus (JAN/USAN/INN) is linked to LY89DRAFT_779447 [MTOR] (relation type not given).
  LY89DRAFT_779447 [MTOR] activates the complex of LY89DRAFT_681292 [SNRPD3] + LY89DRAFT_604559 [SIN3A].
  LY89DRAFT_542240 [WSC]/LY89DRAFT_589814 [WSC] indirectly activates LY89DRAFT_75381 [PRKCA].
  LY89DRAFT_38710 [SLN1] indirectly inhibits LY89DRAFT_702026 [SSK1].
  LY89DRAFT_702026 [SSK1] indirectly activates LY89DRAFT_573802 [PBS2].
  LY89DRAFT_573802 [PBS2] activates LY89DRAFT_66083 [P38] by phosphorylation.
  LY89DRAFT_66083 [P38] indirectly activates LY89DRAFT_727606 [CSNK2A] group (LY89DRAFT_727606 [CSNK2A], LY89DRAFT_789791 [CSNK2A], LY89DRAFT_610365 [CSNK2B], LY89DRAFT_682135 [CSNK2B]).
  LY89DRAFT_580278 [MKK1_2] activates LY89DRAFT_699865 [MAPK7] by phosphorylation.
  LY89DRAFT_707282 [FIS1] activates LY89DRAFT_691041 [DNM1L].
  LY89DRAFT_691041 [DNM1L] activates LY89DRAFT_702039 [ATG11].
  The complex of LY89DRAFT_712212 [MDM34] + LY89DRAFT_387139 [MDM10] + LY89DRAFT_14337 [MDM12] + LY89DRAFT_580656 [MMM1] activates LY89DRAFT_691041 [DNM1L].

Genes:
  LY89DRAFT_779447: phosphatidylinositol 3-kinase-like protein tor2 [K07203; EC 2.7.11.1]
  LY89DRAFT_681292: Sm-like ribonucleoprotein [K11088]
  LY89DRAFT_604559: uncharacterized protein [K11644]
  LY89DRAFT_588464: ATP-dependent metallopeptidase Hfl [K08955; EC 3.4.24.-]
  LY89DRAFT_542240: putative cell wall integrity and stress response component 1 [K11244]
  LY89DRAFT_589814: uncharacterized protein [K11244]
  LY89DRAFT_75381: uncharacterized protein [K02677; EC 2.7.11.13]
  LY89DRAFT_580278: kinase-like protein [K08294; EC 2.7.12.2]
  LY89DRAFT_699865: Pkinase-domain-containing protein [K04464; EC 2.7.11.24]
  LY89DRAFT_38710: uncharacterized protein [K11231; EC 2.7.13.3]
  LY89DRAFT_702026: uncharacterized protein [K11233]
  LY89DRAFT_573802: BOS5, mitogen-activated protein kinase [K11227; EC 2.7.12.2]
  LY89DRAFT_66083: stress-activated MAP kinase [K04441; EC 2.7.11.24]
  LY89DRAFT_727606: casein kinase II [K03097; EC 2.7.11.1]
  LY89DRAFT_789791: kinase-like protein [K03097; EC 2.7.11.1]
  LY89DRAFT_610365: uncharacterized protein [K03115]
  LY89DRAFT_682135: casein kinase II, regulatory subunit [K03115]
  LY89DRAFT_707282: mitochondrial fission 1 protein [K17969]
  LY89DRAFT_691041: uncharacterized protein [K17065; EC 3.6.5.5]
  LY89DRAFT_702039: Taz1-interactin-like proteing factor 1 [K08330]
  LY89DRAFT_712212: mitochondrial distribution and morphology protein 34 [K17775]
  LY89DRAFT_387139: uncharacterized protein [K17774]
  LY89DRAFT_14337: uncharacterized protein [K17765]
  LY89DRAFT_580656: uncharacterized protein [K17764]
  LY89DRAFT_690922: microtubule-associated protein [K08341]
  LY89DRAFT_113663: Pkinase-domain-containing protein [K08269; EC 2.7.11.1]
  LY89DRAFT_575101: uncharacterized protein [K19717]
  LY89DRAFT_788955: protein serine/threonine phosphatase 2C [K19708; EC 3.1.3.16, 3.1.3.43]
  LY89DRAFT_588732: SAICAR synthase-like protein [K00889; EC 2.7.1.68]
  LY89DRAFT_729301: uncharacterized protein [K18191]
  LY89DRAFT_710818: DNA polymerase-like protein gamma [K02332; EC 2.7.7.7]
  LY89DRAFT_605354: LETM1-domain-containing protein [K17800]
  LY89DRAFT_708085: cysteine proteinase [K11841; EC 3.4.19.12]
